L-leucine degradation in Pterocles burchelli

Class: Amino-acid degradation. Proteins placed by automatic annotation (unreviewed entries).

Sub-pathway: (S)-3-hydroxy-3-methylglutaryl-CoA from 3-isovaleryl-CoA
Step 1 of 3: isovaleryl-CoA dehydrogenase (EC 1.3.8.4); short-chain acyl-CoA dehydrogenase (EC 1.3.8.1). Genes: Ivd (PTEBUR_R10818, A0A7K5YVY8)
  3-methylbutanoyl-CoA + oxidized [electron-transfer flavoprotein] + H(+) = 3-methylbut-2-enoyl-CoA + reduced [electron-transfer flavoprotein] [RHEA:12276]
  hexanoyl-CoA + oxidized [electron-transfer flavoprotein] + H(+) = (2E)-hexenoyl-CoA + reduced [electron-transfer flavoprotein] [RHEA:43464]
  butanoyl-CoA + oxidized [electron-transfer flavoprotein] + H(+) = (2E)-butenoyl-CoA + reduced [electron-transfer flavoprotein] [RHEA:24004]
  pentanoyl-CoA + oxidized [electron-transfer flavoprotein] + H(+) = (2E)-pentenoyl-CoA + reduced [electron-transfer flavoprotein] [RHEA:43456]
Step 2 of 3: methylcrotonoyl-CoA carboxylase (EC 6.4.1.4). Genes: Mccc2 (PTEBUR_R05266, A0A7K5YY52)
  3-methylbut-2-enoyl-CoA + hydrogencarbonate + ATP = 3-methyl-(2E)-glutaconyl-CoA + ADP + phosphate + H(+) [RHEA:13589]
